Phenylalanine, tyrosine and tryptophan biosynthesis in unclassified Clostridiales Family XIII. Incertae Sedis (metagenomic species pangenome msp_0472)
Subsystem of Gut microbiome atlas model msp_0472, a genome-scale metabolic model of unclassified Clostridiales Family XIII. Incertae Sedis (metagenomic species pangenome msp_0472). It holds 15 reactions.
The model file names no subsystems; reactions are grouped by the subsystem or pathway that their identifiers have in BiGG, VMH, KEGG or MetaCyc, so a group may be only a fragment of its pathway.

1. L-Serine hydro-lyase (adding indoleglycerol-phosphate), EC 4.2.1.20
   L-Serine + indol -> H2O + L-Tryptophan  (cytosol)

2. L-Arogenate hydro-lyase (decarboxylating), EC 4.2.1.51, 4.2.1.91
   H+ + Pretyrosine -> H2O + CO2 + L-Phenylalanine  (cytosol)

3. L-Aspartate:2-oxoglutarate aminotransferase, EC 2.6.1.57, 2.6.1.78
   Oxaloacetate + Pretyrosine <-> L-Aspartate + Prephenate  (cytosol)

4. Prephenate hydro-lyase (decarboxylating), EC 4.2.1.51, 4.2.1.91
   H+ + Prephenate -> H2O + CO2 + Phenylpyruvate  (cytosol)

5. Prephenate:NAD+ oxidoreductase(decarboxylating), EC 1.3.1.12, 1.3.1.43, 1.3.1.52
   NAD + Prephenate -> NADH + CO2 + p-hydroxyphenylpyruvate  (cytosol)

6. Phosphoenolpyruvate:D-erythrose-4-phosphate, EC 2.5.1.54, 4.1.2.15
   H2O + Phosphoenolpyruvate + D-Erythrose4-phosphate -> Phosphate + H+ + DAHP  (cytosol)

7. 2-Dehydro-3-deoxy-D-arabino-heptonate 7-phosphate phosphate-lyase, EC 4.2.3.4, 4.6.1.3
   DAHP -> Phosphate + H+ + 5-Dehydroquinate  (cytosol)

8. 3-Dehydroquinate hydro-lyase, EC 4.2.1.10
   5-Dehydroquinate -> H2O + 3-Dehydroshikimate  (cytosol)

9. (1S,2R)-1-C-(indol-3-yl)glycerol 3-phosphate, EC 4.1.2.8, 4.2.1.20
   Glyceraldehyde3-phosphate + indol -> Indoleglycerol phosphate  (cytosol)

10. ATP:shikimate 3-phosphotransferase, EC 2.7.1.71
   ATP + Shikimate -> ADP + 3-phosphoshikimate  (cytosol)

11. Phosphoenolpyruvate:3-phosphoshikimate, EC 2.5.1.19
   Phosphoenolpyruvate + 3-phosphoshikimate <-> Phosphate + H+ + 5-O--1-Carboxyvinyl-3-phosphoshikimate  (cytosol)

12. 5-O-(1-Carboxyvinyl)-3-phosphoshikimate phosphate-lyase, EC 4.2.3.5
   5-O--1-Carboxyvinyl-3-phosphoshikimate -> Phosphate + H+ + Chorismate  (cytosol)

13. Chorismate pyruvate-lyase (amino-accepting), EC 4.1.3.27
   NH3 + Chorismate -> H2O + Pyruvate + H+ + Anthranilate  (cytosol)

14. Chorismate pyruvate-lyase (amino-accepting), EC 4.1.3.27
   L-Glutamine + Chorismate -> Pyruvate + L-Glutamate + H+ + Anthranilate  (cytosol)

15. Chorismate pyruvatemutase, EC 5.4.99.5
   Chorismate -> Prephenate  (cytosol)